# Cytoskeleton organisation > microtubular network > microtubule dynamics > cortical microtubule organisation

Organism: Musa acuminata
Source: MapMan bin assignment (PLAZA 5.0)

Cytoskeleton organisation > microtubular network > microtubule dynamics > cortical microtubule organisation > Exocyst complex recruiting factor (VETH) (7):
Ma03_g23500 Ma05_g28450 Ma07_g24590 Ma08_g30560 Ma06_g27360 Ma11_g24670 Ma09_g08370

Cytoskeleton organisation > microtubular network > microtubule dynamics > cortical microtubule organisation > regulatory protein (CORD) (12):
Ma03_g22510, Ma09_g00780, Ma04_g10950, Ma08_g16580, Ma11_g13670, Ma04_g10300, Ma11_g24960, Ma05_g28010, Ma09_g07870, Ma04_g03520, Ma01_g15230, Ma07_g23370

Cytoskeleton organisation > microtubular network > microtubule dynamics > cortical microtubule organisation > regulatory protein (IPGA) (3):
Ma10_g06710, Ma08_g21080, Ma10_g21640

Identifier: 20.1.5.4
Parent bin: Cytoskeleton organisation > microtubular network > microtubule dynamics
Child terms with annotated genes: Cytoskeleton organisation > microtubular network > microtubule dynamics > cortical microtubule organisation > Exocyst complex recruiting factor (VETH) (7); Cytoskeleton organisation > microtubular network > microtubule dynamics > cortical microtubule organisation > regulatory protein (CORD) (12); Cytoskeleton organisation > microtubular network > microtubule dynamics > cortical microtubule organisation > regulatory protein (IPGA) (3)
